A KEGG organism pathway
Organism: Betta splendens (Siamese fighting fish) (Eukaryotes > Animals > Fishes > other Teleostei)
Projected from a reference pathway through KEGG orthologs, so not all of it need apply to this organism.

[Genes]
col1a2 (114865721): collagen alpha-2(I) chain [K06236]
col1a1b (114845965): collagen, type I, alpha 1b [K06236]
col1a1a (114860628): collagen, type I, alpha 1a [K06236]
si:ch211-196i2.1 (114867058): collagen alpha-1(I) chain isoform X1 [K19721]
114844815: collagen alpha-1(XI) chain-like isoform X2 [K19721]
col11a2 (114866070): collagen alpha-2(XI) chain isoform X1 [K19721]
col5a1 (114866640): collagen alpha-1(XI) chain isoform X1 [K19721]
col27a1a (114867117): collagen alpha-1(XXVII) chain A [K19721]
col24a1 (114853820): collagen alpha-1(XXIV) chain [K19721]
col11a1a (114854051): collagen, type XI, alpha 1a [K19721]
col5a3a (114860521): collagen, type V, alpha 3a isoform X1 [K19721]
col5a2a (114847459): collagen, type V, alpha 2a [K19721]
col27a1b (114861749): collagen alpha-1(XXVII) chain B isoform X1 [K19721]
114855964: collagen alpha-1(XI) chain-like [K19721]
col5a2b (114851019): collagen alpha-2(V) chain [K19721]
col9a3 (114858250): collagen alpha-3(IX) chain [K08131]
col9a2 (114865751): collagen alpha-2(IX) chain isoform X1 [K08131]
col9a1c (114865881): collagen alpha-1(IX) chain isoform X1 [K08131]
col9a1a (114861153): collagen, type IX, alpha 1a [K08131]
col9a1b (114870764): collagen alpha-1(IX) chain isoform X1 [K08131]
dcn (114862729): decorin [K04660]
elnb (114869923): elastin b [K14211]
col6a4a (114842830): collagen alpha-6(VI) chain [K06238]
col6a1 (114844281): collagen alpha-1(VI) chain [K06238]
col6a2 (114844865): collagen alpha-2(VI) chain isoform X1 [K06238]
114847453: collagen alpha-2(VI) chain-like isoform X1 [K06238]
col6a3 (114846827): uncharacterized protein col6a3 isoform X4 [K06238]
114848130: thrombospondin-1-like [K16857]
thbs1b (114849528): thrombospondin-1 [K16857]
thbs3a (114842745): thrombospondin-3a [K04659]
114845454: thrombospondin-2-like [K04659]
comp (114853621): cartilage oligomeric matrix protein isoform X2 [K04659]
thbs4b (114867376): thrombospondin-4-B [K04659]
thbs4a (114862425): thrombospondin-4a isoform X1 [K04659]
thbs2a (114870520): thrombospondin-2 isoform X1 [K04659]
fbn1 (114842852): fibrillin-1 isoform X1 [K06825]
fbn3 (114854419): fibrillin-2b [K23342]
114843977: collagen alpha-6(IV) chain-like [K06237]
114843978: collagen alpha-5(IV) chain-like [K06237]
col4a6 (114851381): collagen alpha-6(IV) chain isoform X2 [K06237]
col4a5 (114851383): collagen alpha-5(IV) chain isoform X1 [K06237]
col4a2 (114847096): collagen alpha-2(IV) chain isoform X1 [K06237]
col4a1 (114847097): collagen alpha-1(IV) chain [K06237]
col4a3 (114867992): LOW QUALITY PROTEIN: collagen alpha-5(IV) chain [K06237]
col4a4 (114867993): collagen alpha-4(IV) chain isoform X1 [K06237]
114858264: fibulin-2-like isoform X1 [K17307]
fbln2 (114855745): fibulin-2 [K17307]
114862840: fibulin-1-like isoform X1 [K17307]
fbln1 (114857631): fibulin-1 isoform X1 [K17307]
hspg2 (114859263): basement membrane-specific heparan sulfate proteoglycan core protein isoform X1 [K06255]
nid1a (114842047): nidogen-1 [K06826]
nid2a (114870224): nidogen-2 [K06826]
114857250: nidogen-1-like [K06826]
fn1a (114847380): fibronectin 1a [K05717]
114851923: fibronectin-like isoform X4 [K05717]
114843315: syndecan-2-like [K16336]
sdc2 (114866307): syndecan-2 [K16336]
sdc3 (114865791): syndecan-3 [K16337]
sdc4 (114855880): syndecan-4 isoform X1 [K16338]
agrn (114858643): agrin isoform X1 [K06254]
bgnb (114858230): biglycan b [K08118]
114844350: desmoglein-2-like protein [K07597]
114853580: desmoglein-2.1-like isoform X2 [K07597]
114853581: desmoglein-2.1-like [K07597]
jupb (114860108): junction plakoglobin isoform X1 [K10056]
jupa (114856819): junction plakoglobin a [K10056]
114844280: desmoplakin-A-like isoform X1 [K10381]
viml (114843856): vimentin like [K07606]
114855017: vimentin-like [K07606]
desmb (114845862): desmin b [K07610]
desma (114847443): desmin a isoform X1 [K07610]
lama1 (114854374): laminin subunit alpha-1 [K05637]
lama2 (114849209): laminin subunit alpha-2 isoform X1 [K05637]
itga1 (114866705): integrin alpha-1 [K06480]
itga2.2 (114862923): integrin alpha-2 [K06481]
itga3b (114845367): integrin alpha-3b isoform X1 [K06482]
114860765: integrin alpha-3-like isoform X1 [K06482]
itga4 (114847251): integrin alpha-4 [K06483]
itga5 (114858484): integrin alpha-5 [K06484]
114855944: integrin alpha-5-like isoform X1 [K06484]
114843848: integrin alpha-6-like [K06485]
itga6a (114847493): integrin alpha-6 isoform X1 [K06485]
114864108: integrin alpha-6-like [K06485]
itga7 (114855576): integrin alpha-7 isoform X1 [K06583]
itga8 (114842647): integrin alpha-8 [K06584]
itga9 (114870523): integrin alpha-9 [K06585]
itga10 (114843061): integrin alpha-10 [K06586]
itga11a (114852510): integrin alpha-11a isoform X1 [K06587]
itga11b (114857446): integrin alpha-11 isoform X1 [K06587]
itgav (114846901): integrin alpha-V [K06487]
114844163: integrin beta-1-like isoform X2 [K05719]
114846344: integrin beta-3-like [K06493]
114860744: integrin beta-3-like [K06493]
itgb4 (114845293): integrin beta-4 isoform X1 [K06525]
itgb5 (114847158): integrin beta-5 [K06588]
itgb6 (114851828): integrin beta-6 isoform X1 [K06589]
itgb8 (114865742): integrin beta-8 [K06591]
tln2a (114851869): talin-2a [K06271]
tln1 (114867348): talin-1 [K06271]
tln2b (114856862): talin-2 isoform X1 [K06271]
114845990: vinculin [K05700]
114870833: vinculin-like isoform X1 [K05700]
actn2b (114841840): alpha-actinin-2b [K21073]
actn3b (114842579): alpha-actinin-3b [K21073]
actb2 (114860257): actin, cytoplasmic 2 [K05692]
actb1 (114854321): actin, cytoplasmic 1 [K05692]
114858877: dystroglycan 1-like [K06265]
dag1 (114855227): dystroglycan [K06265]
sgca (114845480): alpha-sarcoglycan [K12565]
sgce (114865783): epsilon-sarcoglycan isoform X2 [K27061]
sgcb (114853508): beta-sarcoglycan [K12566]
sgcd (114869457): delta-sarcoglycan isoform X1 [K12563]
sgcg (114867910): gamma-sarcoglycan [K12564]
114856776: zeta-sarcoglycan isoform X1 [K27062]
114867238: zeta-sarcoglycan-like [K27062]
sspn (114856737): sarcospan isoform X2 [K22194]
dmd (114843307): dystrophin isoform X1 [K10366]
snta1 (114855799): alpha-1-syntrophin [K24063]
sntb1 (114842675): beta-1-syntrophin [K24064]
sntb2 (114857123): beta-2-syntrophin [K24064]
dtna (114844475): dystrobrevin alpha isoform X1 [K26998]
114861952: filamin-C-like isoform X1 [K27393]
114856842: filamin-C-like isoform X1 [K27393]
atp1a3b (114842899): sodium/potassium-transporting ATPase subunit alpha-3b [K01539; EC 7.2.2.13]
atp1a2a (114844511): sodium/potassium-transporting ATPase subunit alpha-2 [K01539; EC 7.2.2.13]
atp1a3a (114865536): LOW QUALITY PROTEIN: sodium/potassium-transporting ATPase subunit alpha-3a [K01539; EC 7.2.2.13]
114846791: sodium/potassium-transporting ATPase subunit alpha-1-like [K01539; EC 7.2.2.13]
114851185: sodium/potassium-transporting ATPase subunit alpha-1 [K01539; EC 7.2.2.13]
129602880: sodium/potassium-transporting ATPase subunit alpha-1 [K01539; EC 7.2.2.13]
114844898: sodium/potassium-transporting ATPase subunit beta-3-like [K01540]
atp1b2a (114866773): sodium/potassium-transporting ATPase subunit beta-2a isoform X1 [K01540]
atp1b1a (114854716): sodium/potassium-transporting ATPase subunit beta-1a [K01540]
114868473: sodium/potassium-transporting ATPase subunit beta-3-like [K01540]
atp1b1b (114848551): sodium/potassium-transporting ATPase subunit beta-1b isoform X1 [K01540]
atp1b2b (114869515): sodium/potassium-transporting ATPase subunit beta-2b isoform X1 [K01540]
atp1b4 (114863891): protein ATP1B4 isoform X1 [K01540]
114846020: ankyrin-3-like isoform X1 [K09259]
ank3a (114870660): ankyrin-3 isoform X35 [K09259]
sptan1 (114866518): spectrin alpha chain, non-erythrocytic 1 isoform X5 [K06114]
114841981: spectrin beta chain, non-erythrocytic 1 isoform X1 [K06115]
sptbn5 (114848009): spectrin beta chain, non-erythrocytic 1 isoform X1 [K06115]
sptbn4a (114869518): spectrin beta chain, non-erythrocytic 4 [K06115]
114857153: spectrin beta chain, non-erythrocytic 1-like isoform X1 [K06115]
sptbn2 (114869139): spectrin family protein isoform X1 [K23932]
csrp3 (114852426): cysteine and glycine-rich protein 3 [K09377]
csrp1a (114858545): cysteine and glycine-rich protein 1a [K09377]
114856212: cysteine and glycine-rich protein 1-like isoform X1 [K09377]
csrp2 (114862752): cysteine and glycine-rich protein 2 [K09377]
114858194: myosin-7B-like [K24220]
114856147: myosin heavy chain, fast skeletal muscle-like isoform X1 [K24220]
114860973: myosin heavy chain, fast skeletal muscle-like [K24220]
114845941: myosin-1-like isoform X1 [K24220]
114860062: myosin-8-like [K24220]
114860970: myosin heavy chain, fast skeletal muscle [K24220]
114860971: myosin heavy chain, fast skeletal muscle-like [K24220]
114860972: myosin heavy chain, fast skeletal muscle-like [K24220]
114860993: myosin heavy chain, fast skeletal muscle-like [K24220]
114861126: myosin-4-like [K24220]
myh7ba (114855174): myosin, heavy chain 7B, cardiac muscle, beta a isoform X1 [K24220]
114856148: myosin heavy chain, fast skeletal muscle-like [K24220]
114856149: myosin heavy chain, fast skeletal muscle-like [K24220]
114856982: myosin heavy chain, fast skeletal muscle-like [K24220]
129602920: myosin heavy chain, fast skeletal muscle-like [K24220]
129602921: myosin heavy chain, fast skeletal muscle-like isoform X1 [K24220]
114844125: myosin-7 isoform X1 [K17751]
114844126: myosin-7-like [K17751]
114844127: myosin-7-like [K17751]
myh6 (121202022): myosin-6 [K17751]
myh11a (114852441): myosin-11a isoform X1 [K10352]
114859973: myosin-11-like isoform X1 [K10352]
114860124: myosin-10 isoform X1 [K10352]
114860125: myosin-9-like isoform X1 [K10352]
114854158: myosin-9-like isoform X1 [K10352]
114854167: myosin-10-like isoform X1 [K10352]
myl1 (114847845): myosin light chain 1, skeletal muscle isoform [K05738]
myl13 (114843908): myosin, light chain 13 [K12749]
myl2b (114862013): myosin, light chain 2b, regulatory, cardiac, slow [K10351]
myl2a (114856279): myosin regulatory light chain 2, ventricular/cardiac muscle isoform [K10351]
114867390: LOW QUALITY PROTEIN: myosin light chain 5-like [K12753]
myl7 (114861736): myosin regulatory light chain 2, atrial isoform [K12754]
myl9b (114856293): myosin regulatory light polypeptide 9b [K12755]
mylpfb (114846099): myosin regulatory light chain 2, skeletal muscle [K12758]
mylpfa (114860965): myosin regulatory light chain 2, skeletal muscle [K12758]
mybpc1 (114861716): myosin-binding protein C, slow-type isoform X5 [K12557]
mybpc2b (114845484): myosin binding protein Cb [K12558]
mybpc2a (114860763): myosin binding protein Ca isoform X1 [K12558]
mybpc3 (114851747): myosin-binding protein C, cardiac-type isoform X1 [K12568]
mybpha (114859477): myosin binding protein Ha isoform X1 [K24494]
mybphb (114856209): myosin binding protein Hb [K24494]
acta1b (114852400): actin alpha 1, skeletal muscle b [K12314]
114848006: actin, alpha cardiac muscle 1 isoform X1 [K12314]
114848937: actin, alpha cardiac muscle [K12314]
actc1a (114849506): actin, alpha cardiac muscle 1a [K12314]
tnnc1a (114858350): troponin C type 1a (slow) [K05865]
114859026: troponin C, slow skeletal and cardiac muscles-like [K05865]
tnni1a (114858546): troponin I, slow skeletal muscle [K10371]
114862097: troponin I, slow skeletal muscle-like [K10371]
114856213: troponin I, slow skeletal muscle-like [K10371]
114857679: troponin I, slow skeletal muscle-like [K10371]
tnni4b.2 (114857680): troponin I4b, tandem duplicate 2 [K10371]
114857681: troponin I, slow skeletal muscle-like [K10371]
114845562: troponin T, slow skeletal muscle-like isoform X1 [K10372]
tnnt1 (114861142): troponin T, slow skeletal muscle isoform X1 [K10372]
114858635: troponin C, skeletal muscle [K12042]
114858636: troponin C, skeletal muscle-like [K12042]
114851975: troponin I, fast skeletal muscle-like isoform X1 [K12043]
114856745: troponin I, fast skeletal muscle-like isoform X1 [K12043]
tnni2a.2 (114856746): troponin I type 2a (skeletal, fast), tandem duplicate 2 isoform X2 [K12043]
114857503: troponin I, fast skeletal muscle-like [K12043]
114857504: troponin I, fast skeletal muscle-like isoform X2 [K12043]
114857505: troponin I, fast skeletal muscle-like [K12043]
114857506: troponin I, fast skeletal muscle-like [K12043]
114852391: troponin T, fast skeletal muscle isoforms-like isoform X1 [K12046]
114857477: troponin T, fast skeletal muscle isoforms-like isoform X5 [K12046]
tnnt2c (114862537): troponin T2c, cardiac [K12045]
tnnt2a (114858544): troponin T type 2a (cardiac) [K12045]
114856211: troponin T, cardiac muscle isoforms-like [K12045]
114851741: tropomyosin alpha-1 chain-like isoform X2 [K10373]
tpm1 (114857253): tropomyosin alpha-1 chain isoform X1 [K10373]
114867351: tropomyosin beta chain isoform X1 [K10374]
114842729: tropomyosin alpha-4 chain-like isoform X1 [K09290]
tpm4b (114844006): tropomyosin 4b isoform X1 [K10375]
tpm4a (114853279): tropomyosin 4a isoform X2 [K10375]
ttn.1 (114847604): titin isoform X11 [K12567; EC 2.7.11.1]
ttn.2 (114847603): titin isoform X1 [K12567; EC 2.7.11.1]
myot (114864409): palladin isoform X1 [K19875]
zmp:0000000930 (114842829): telethonin [K19879]
tcap (114861119): telethonin [K19879]
114870075: synaptopodin-2 isoform X1 [K24066]
neb (114846865): nebulin isoform X1 [K18267]
114853361: nebulette isoform X2 [K25865]
myoz2b (114862209): myozenin-2b [K26050]
114864691: myozenin-2-like isoform X1 [K26050]
myoz1b (114845901): myozenin-1 isoform X3 [K26050]
myoz2a (114870104): myozenin-2a [K26050]
pdlim1 (114842052): PDZ and LIM domain protein 1 isoform X1 [K23353]
pdlim2 (114861902): PDZ and LIM domain protein 2 isoform X1 [K23353]
114862023: PDZ and LIM domain protein 3 [K23353]
pdlim4 (114869540): PDZ and LIM domain protein 4 [K23353]
capza1b (114858993): F-actin-capping protein subunit alpha-1b [K10364]
capza1a (114855490): F-actin-capping protein subunit alpha-1a [K10364]
114857543: F-actin-capping protein subunit alpha-2 [K10364]
capzb (114855838): F-actin-capping protein subunit beta isoform X1 [K10365]
xirp2b (114847152): xin actin-binding repeat-containing protein 2 isoform X1 [K27381]
xirp2a (114842831): xin actin-binding repeat-containing protein 2 isoform X1 [K27381]
nrap (114845607): nebulin-related-anchoring protein isoform X1 [K24421]
mypn (114870667): myopalladin isoform X1 [K22028]
ldb3a (114841991): LIM domain-binding protein 3a isoform X1 [K19867]
pdlim7 (114864740): PDZ and LIM domain protein 7 isoform X1 [K19867]
pdlim5b (114866476): PDZ and LIM domain protein 5b isoform X1 [K19867]
pdlim5a (114862339): PDZ and LIM domain protein 5a isoform X1 [K19867]
ldb3b (114846412): LIM domain-binding protein 3b isoform X1 [K19867]
tmod4 (114842881): tropomodulin-4 [K10370]
tmod2 (114852361): tropomodulin-2 [K10370]
tmod1 (114863609): tropomodulin-1 isoform X1 [K10370]
zyx (114842916): zyxin [K06273]
114869549: four and a half LIM domains protein 1-like [K14365]
fhl1a (114863873): four and a half LIM domains protein 1a isoform X1 [K14365]
fhl2a (114847557): four and a half LIM domains protein 2a [K14380]
fhl3a (114842578): four and a half LIM domains protein 3 [K24414]
114865535: four and a half LIM domains protein 3-like isoform X1 [K24414]
lmod3 (114859388): leiomodin-3 [K22030]
lmod2b (114861499): leiomodin-2 [K22030]
lmod1b (114855365): leiomodin-1 [K22030]
lmod2a (114857462): leiomodin-2a [K22030]
ankrd1a (114842208): ankyrin repeat domain-containing protein 1 [K21433]
ankrd2 (114842119): ankyrin repeat domain-containing protein 2 [K21434]
fmnl2b (114843480): formin-like protein 2 [K23957]
fmnl3 (114859343): formin-like protein 3 isoform X1 [K23957]
fmnl1a (114859935): formin-like protein 1 [K23957]
fmnl2a (114846837): formin-like protein 2 isoform X1 [K23957]
114848924: LOW QUALITY PROTEIN: inverted formin-2-like [K23958]
daam2 (114848018): disheveled-associated activator of morphogenesis 2 isoform X1 [K04512]
114848300: disheveled-associated activator of morphogenesis 1-like isoform X1 [K04512]
114850084: disheveled-associated activator of morphogenesis 1-like isoform X1 [K04512]
114863982: protein diaphanous homolog 1 isoform X1 [K05740]
diaph2 (114864153): protein diaphanous homolog 2 isoform X5 [K05741]
114852343: protein diaphanous homolog 3-like isoform X1 [K05745]
fmn2a (114841848): formin-2 [K02184]
fmn2b (114845983): formin-2 isoform X1 [K02184]
myom1a (114844230): myomesin 1a (skelemin) [K24495]
myom2b (114852036): myomesin-2 [K24495]
myom1b (114853634): myomesin-1 isoform X2 [K24495]
myom2a (114861037): M-protein, striated muscle isoform X1 [K24495]
myom3 (114843528): myomesin-3 isoform X1 [K24495]
eno3 (114842495): beta-enolase [K01689; EC 4.2.1.11]
114842933: gamma-enolase-like isoform X1 [K01689; EC 4.2.1.11]
eno1a (114858241): enolase 1a, (alpha) isoform X1 [K01689; EC 4.2.1.11]
eno2 (114866120): gamma-enolase [K01689; EC 4.2.1.11]
eno1b (114856168): enolase 1b, (alpha) isoform X1 [K01689; EC 4.2.1.11]
ank2a (114857232): ankyrin-2 isoform X1 [K09255]
ank2b (114870845): ankyrin-2b isoform X1 [K09255]
ckmb (114867752): creatine kinase, muscle b isoform X1 [K27382; EC 2.7.3.2]
ckma (114869114): creatine kinase, muscle a [K27382; EC 2.7.3.2]
zgc:172076 (114860047): zgc:172076 isoform X2 [K27382; EC 2.7.3.2]
114845147: E3 ubiquitin-protein ligase TRIM63-like [K10654]
trim101 (114859303): tripartite motif containing 101 isoform X1 [K10654]
trim55b (114854710): tripartite motif-containing protein 55b [K10654]
114851211: E3 ubiquitin-protein ligase TRIM63-like [K10655; EC 2.3.2.27]
trim63b (114846795): E3 ubiquitin-protein ligase TRIM63 [K10655; EC 2.3.2.27]
ampd1 (114859336): AMP deaminase 1 [K01490; EC 3.5.4.6]
ampd2b (114859440): AMP deaminase 2 isoform X1 [K01490; EC 3.5.4.6]
114855217: AMP deaminase 2-like isoform X1 [K01490; EC 3.5.4.6]
ampd3b (114857297): AMP deaminase 3b isoform X1 [K01490; EC 3.5.4.6]
ampd3a (114852410): LOW QUALITY PROTEIN: AMP deaminase 3 [K01490; EC 3.5.4.6]
obscna (114854800): obscurin isoform X1 [K17531; EC 2.7.11.1]
obscnb (114844791): obscurin isoform X1 [K17531; EC 2.7.11.1]
capn3a (114849042): calpain-3 isoform X8 [K08573; EC 3.4.22.54]
capn3b (114849713): calpain-3b isoform X1 [K08573; EC 3.4.22.54]
plecb (114843202): plectin isoform X4 [K10388]
pleca (114865412): plectin a isoform X2 [K10388]
syne3 (114848713): nesprin-3 [K21761]
syne1b (114848623): nesprin-1 isoform X1 [K19326]
syne1a (114849639): nesprin-1 isoform X7 [K19326]
114845673: SUN domain-containing protein 1-like isoform X6 [K19347]
114860094: SUN domain-containing protein 1-like isoform X1 [K19347]
sun2 (114860156): uncharacterized protein sun2 [K19347]
114855825: transmembrane protein 43 [K27488]
114858857: emerin-like [K12569]
emd (114859472): emerin (Emery-Dreifuss muscular dystrophy) [K12569]
lbr (114849607): delta(14)-sterol reductase LBR isoform X1 [K19532; EC 1.3.1.70]
lmna (114842733): lamin [K12641]
121201637: lamin-A-like [K12641]
lmnl3 (114851961): lamin L3 isoform X1 [K12641]
114865304: lamin-A-like isoform X1 [K12641]
lmnb1 (114866939): lamin-B1 [K07611]
lmnb2 (114854165): lamin-B2 [K07611]

This pathway is Cytoskeleton in muscle cells - Betta splendens (Siamese fighting fish).
KEGG pathway bspl04820
Class: Cellular Processes > Cell motility

[Related pathways]
ECM-receptor interaction; Motor proteins
